Organism: Arabidopsis thaliana

Ligands in cell-cell communication lists:
1. AT1G63580: listed by PlantPhoneDB; from STRING

Receptor: PDLP3
Protein name: Plasmodesmata-located protein 3